Organism: Komagataeibacter swingsii. Proteins placed by automatic annotation (unreviewed entries).

Sub-pathway: cob(II)yrinate a,c-diamide from sirohydrochlorin (anaerobic route)
Step 6 of 10: cobalt-precorrin-5B (C(1))-methyltransferase (EC 2.1.1.195). Genes: cbiD (CFR76_13650, A0A2V4RFB5)
  Co-precorrin-5B + S-adenosyl-L-methionine = Co-precorrin-6A + S-adenosyl-L-homocysteine [RHEA:26285]
Step 10 of 10: cobyrinate a,c-diamide synthase (glutamine-hydrolyzing) (EC 6.3.5.11). Genes: cbiA (CFR76_13645, A0A2V4RJ28)
  cob(II)yrinate + 2 L-glutamine + 2 ATP + 2 H2O = cob(II)yrinate a,c diamide + 2 L-glutamate + 2 ADP + 2 phosphate + 2 H(+) [RHEA:26289]

Sub-pathway: adenosylcobalamin from cob(II)yrinate a,c-diamide
Step 2 of 7: corrinoid adenosyltransferase (EC 2.5.1.17). Genes: cobO (CFR76_00205, A0A2V4R4Y1), CFR76_01190 (A0A2V4RN19)
  2 cob(II)alamin + reduced [electron-transfer flavoprotein] + 2 ATP = 2 adenosylcob(III)alamin + 2 triphosphate + oxidized [electron-transfer flavoprotein] + 3 H(+) [RHEA:28671]
  2 cob(II)yrinate a,c diamide + reduced [electron-transfer flavoprotein] + 2 ATP = 2 adenosylcob(III)yrinate a,c-diamide + 2 triphosphate + oxidized [electron-transfer flavoprotein] + 3 H(+) [RHEA:11528]
Step 5 of 7: adenosylcobinamide-phosphate guanylyltransferase (EC 2.7.7.62); adenosylcobinamide kinase (EC 2.7.1.156). Genes: CFR76_00200 (A0A2V4RMF8)
  adenosylcob(III)inamide phosphate + GTP + H(+) = adenosylcob(III)inamide-GDP + diphosphate [RHEA:22712]
  adenosylcob(III)inamide + GTP = adenosylcob(III)inamide phosphate + GDP + H(+) [RHEA:15765]
  adenosylcob(III)inamide + ATP = adenosylcob(III)inamide phosphate + ADP + H(+) [RHEA:15769]
Step 7 of 7: adenosylcobinamide-GDP ribazoletransferase (EC 2.7.8.26). Genes: cobS (CFR76_00190, A0A2V4RPS7)
  alpha-ribazole 5'-phosphate + adenosylcob(III)inamide-GDP = adenosylcob(III)alamin 5'-phosphate + GMP + H(+) [RHEA:23560]
  alpha-ribazole + adenosylcob(III)inamide-GDP = adenosylcob(III)alamin + GMP + H(+) [RHEA:16049]

Not placed at a step:
Other members. Genes: cobJ (CFR76_13675, A0A2V4QVY8), cobM (CFR76_13655, A0A2V4QYZ1), cobH (CFR76_13685, A0A2V4R1U0), CFR76_13670 (A0A2V4R960), cobD (CFR76_00220, A0A2V4RGK1), CFR76_13680 (A0A2V4RMC0), CFR76_13665 (A0A2V4S0S3), cobQ (CFR76_00210, A0A2V4SGH0)

Pathway: adenosylcobalamin biosynthesis (cofactor biosynthesis) in Komagataeibacter swingsii.
